Fatty acid biosynthesis in Atrichornis clamosus

Class: Lipid metabolism. Proteins placed by automatic annotation (unreviewed entries).

Member: 3-hydroxyacyl-[acyl-carrier-protein] dehydratase (EC 4.2.1.59); 3-oxoacyl-[acyl-carrier-protein] reductase (EC 1.1.1.100); beta-ketoacyl-[acyl-carrier-protein] synthase I (EC 2.3.1.41); [acyl-carrier-protein] S-malonyltransferase (EC 2.3.1.39); enoyl-[acyl-carrier-protein] reductase (NADPH, Re-specific) (EC 1.3.1.39); enoyl-[acyl-carrier-protein] reductase (EC 1.3.1.104); [acyl-carrier-protein] S-acetyltransferase (EC 2.3.1.38); oleoyl-[acyl-carrier-protein] hydrolase (EC 3.1.2.14). Genes: Fasn (ATRCLA_R14927, A0A852P9I4)
  a (3R)-hydroxyacyl-[ACP] = a (2E)-enoyl-[ACP] + H2O [RHEA:13097]
  (3R)-hydroxydecanoyl-[ACP] = (2E)-decenoyl-[ACP] + H2O [RHEA:41860]
  a (3R)-hydroxyacyl-[ACP] + NADP(+) = a 3-oxoacyl-[ACP] + NADPH + H(+) [RHEA:17397]
  a fatty acyl-[ACP] + malonyl-[ACP] + H(+) = a 3-oxoacyl-[ACP] + holo-[ACP] + CO2 [RHEA:22836]
  holo-[ACP] + malonyl-CoA = malonyl-[ACP] + CoA [RHEA:41792]
  tetradecanoyl-[ACP] + malonyl-[ACP] + H(+) = 3-oxohexadecanoyl-[ACP] + holo-[ACP] + CO2 [RHEA:41900]
  hexanoyl-[ACP] + malonyl-[ACP] + H(+) = 3-oxooctanoyl-[ACP] + holo-[ACP] + CO2 [RHEA:41836]
  dodecanoyl-[ACP] + malonyl-[ACP] + H(+) = 3-oxotetradecanoyl-[ACP] + holo-[ACP] + CO2 [RHEA:41884]
  decanoyl-[ACP] + malonyl-[ACP] + H(+) = 3-oxododecanoyl-[ACP] + holo-[ACP] + CO2 [RHEA:41868]
  octanoyl-[ACP] + malonyl-[ACP] + H(+) = 3-oxodecanoyl-[ACP] + holo-[ACP] + CO2 [RHEA:41852]
  butanoyl-[ACP] + malonyl-[ACP] + H(+) = 3-oxohexanoyl-[ACP] + holo-[ACP] + CO2 [RHEA:41820]
  a 2,3-saturated acyl-[ACP] + NADP(+) = a (2E)-enoyl-[ACP] + NADPH + H(+) [RHEA:22564]
  (3R)-hydroxyhexadecanoyl-[ACP] = (2E)-hexadecenoyl-[ACP] + H2O [RHEA:41908]
  (3R)-hydroxyhexanoyl-[ACP] = (2E)-hexenoyl-[ACP] + H2O [RHEA:41828]
  3-oxodecanoyl-[ACP] + NADPH + H(+) = (3R)-hydroxydecanoyl-[ACP] + NADP(+) [RHEA:41856]
  (3R)-hydroxytetradecanoyl-[ACP] = (2E)-tetradecenoyl-[ACP] + H2O [RHEA:41892]
  3-oxooctanoyl-[ACP] + NADPH + H(+) = (3R)-hydroxyoctanoyl-[ACP] + NADP(+) [RHEA:41840]
  3-oxohexanoyl-[ACP] + NADPH + H(+) = (3R)-hydroxyhexanoyl-[ACP] + NADP(+) [RHEA:41824]
  hexadecanoyl-[ACP] + malonyl-[ACP] + H(+) = 3-oxooctadecanoyl-[ACP] + holo-[ACP] + CO2 [RHEA:41916]
  (3R)-hydroxybutanoyl-[ACP] = (2E)-butenoyl-[ACP] + H2O [RHEA:41808]
  3-oxobutanoyl-[ACP] + NADPH + H(+) = (3R)-hydroxybutanoyl-[ACP] + NADP(+) [RHEA:41804]
  (2E)-butenoyl-[ACP] + NADPH + H(+) = butanoyl-[ACP] + NADP(+) [RHEA:41812]
  3-oxohexadecanoyl-[ACP] + NADPH + H(+) = (3R)-hydroxyhexadecanoyl-[ACP] + NADP(+) [RHEA:41904]
  (3R)-hydroxyoctanoyl-[ACP] = (2E)-octenoyl-[ACP] + H2O [RHEA:41844]
  (3R)-hydroxydodecanoyl-[ACP] = (2E)-dodecenoyl-[ACP] + H2O [RHEA:41876]
  3-oxooctadecanoyl-[ACP] + NADPH + H(+) = (3R)-hydroxyoctadecanoyl-[ACP] + NADP(+) [RHEA:41920]
  holo-[ACP] + acetyl-CoA = acetyl-[ACP] + CoA [RHEA:41788]
  (2E)-hexenoyl-[ACP] + NADPH + H(+) = hexanoyl-[ACP] + NADP(+) [RHEA:41832]
  (2E)-hexadecenoyl-[ACP] + NADPH + H(+) = hexadecanoyl-[ACP] + NADP(+) [RHEA:41912]
  (2E)-tetradecenoyl-[ACP] + NADPH + H(+) = tetradecanoyl-[ACP] + NADP(+) [RHEA:41896]
  (2E)-octadecenoyl-[ACP] + NADPH + H(+) = octadecanoyl-[ACP] + NADP(+) [RHEA:41928]
  tetradecanoyl-[ACP] + H2O = tetradecanoate + holo-[ACP] + H(+) [RHEA:30123]
  (2E)-octenoyl-[ACP] + NADPH + H(+) = octanoyl-[ACP] + NADP(+) [RHEA:41848]
  (3R)-hydroxyoctadecanoyl-[ACP] = (2E)-octadecenoyl-[ACP] + H2O [RHEA:41924]
  (2E)-decenoyl-[ACP] + NADPH + H(+) = decanoyl-[ACP] + NADP(+) [RHEA:41864]
  (2E)-dodecenoyl-[ACP] + NADPH + H(+) = dodecanoyl-[ACP] + NADP(+) [RHEA:41880]
  3-oxododecanoyl-[ACP] + NADPH + H(+) = (3R)-hydroxydodecanoyl-[ACP] + NADP(+) [RHEA:41872]
  hexadecanoyl-[ACP] + H2O = hexadecanoate + holo-[ACP] + H(+) [RHEA:41932]
  acetyl-[ACP] + malonyl-[ACP] + H(+) = 3-oxobutanoyl-[ACP] + holo-[ACP] + CO2 [RHEA:41800]
  3-oxotetradecanoyl-[ACP] + NADPH + H(+) = (3R)-hydroxytetradecanoyl-[ACP] + NADP(+) [RHEA:41888]
Member: [acyl-carrier-protein] S-malonyltransferase (EC 2.3.1.39). Genes: Mcat (ATRCLA_R13121, A0A852NVL6), Sdno (ATRCLA_R12837, A0A852PER8)
  holo-[ACP] + malonyl-CoA = malonyl-[ACP] + CoA [RHEA:41792]
Member: very-long-chain (3R)-3-hydroxyacyl-CoA dehydratase (EC 4.2.1.134). Genes: Hacd1 (ATRCLA_R11371, A0A852NJH3), Hacd3 (ATRCLA_R01561, A0A852NLU3), Hacd4 (ATRCLA_R09282, A0A852P4F0), Hacd2 (ATRCLA_R02090, A0A852PSH3)
  a very-long-chain (3R)-3-hydroxyacyl-CoA = a very-long-chain (2E)-enoyl-CoA + H2O [RHEA:45812]
  (3R)-hydroxyhexadecanoyl-CoA = (2E)-hexadecenoyl-CoA + H2O [RHEA:39159]
